One subsystem of EMBL GEMs Chryseolinea serpens DSM 24574, a genome-scale metabolic model of Chryseolinea serpens DSM 24574: 3 reactions and 3 genes.
The model file names no subsystems; reactions are grouped by the subsystem or pathway that their identifiers have in BiGG, VMH, KEGG or MetaCyc, so a group may be only a fragment of its pathway.

- ATP + 2 H+ + 2-Dehydro-D-gluconate => ADP + 6-Phospho-2-dehydro-D-gluconate in the cytosol. Dehydrogluconokinase (EC 2.7.1.13), encoded by WP_073130833.1.
- NADPH + 6-Phospho-2-dehydro-D-gluconate <=> 6-Phospho-D-gluconate + 2 H+ + NADP+ in the cytosol. Phosphogluconate 2 dehydrogenase (EC 1.1.1.43), no gene assigned.
- FAD [cytosol] + D-Gluconate [periplasm] <=> FADH2 [cytosol] + 2-Dehydro-D-gluconate [periplasm]. GADktpp (EC 1.1.99.3), encoded by WP_073134460.1 and WP_073140357.1.

Genes: WP_073130833.1, WP_073134460.1, WP_073140357.1

Subsystem: Glycolysis